Fatty acid beta-oxidation in Litoreibacter ponti

Class: Lipid metabolism. Proteins placed by automatic annotation (unreviewed entries).

Member: 3-hydroxyacyl-CoA dehydrogenase (EC 1.1.1.35). Genes: C8N43_0074 (A0A2T6BHA4), C8N43_1789 (A0A2T6BM11)
  a (3S)-3-hydroxyacyl-CoA + NAD(+) = a 3-oxoacyl-CoA + NADH + H(+) [RHEA:22432]
Other members. Genes: C8N43_1392 (A0A2T6BKY5)
